A KEGG organism pathway
Organism: Callithrix jacchus (white-tufted-ear marmoset) (Eukaryotes > Animals > Mammals > Primates)
Projected from a reference pathway through KEGG orthologs, so not all of it need apply to this organism.

Reactions
* Caffeine => 1,7-Dimethylxanthine. Caffeine + NADPH + Oxygen + H+ <=> 1,7-Dimethylxanthine + NADP+ + Formaldehyde + H2O (R07939, EC 1.14.14.1). Catalysed by cytochrome P450 family 1 subfamily A2: CYP1A2 (100392712).
* 1-Methylxanthine => 1-Methyluric acid. 1-Methylxanthine + H2O + Oxygen <=> 1-Methyluric acid + Hydrogen peroxide (R07942, EC 1.17.3.2). Catalysed by xanthine dehydrogenase/oxidase: XDH (100414932).
* 1,3,7-Trimethyluric acid => 3,6,8-Trimethylallantoin. 1,3,7-Trimethyluric acid + Oxygen + 2 H2O <=> 3,6,8-Trimethylallantoin + CO2 + Hydrogen peroxide (R07981, EC 1.7.3.3). Catalysed by urate oxidase: 100397154.
* 1,7-Dimethylxanthine <=> 5-Acetylamino-6-formylamino-3-methyluracil (R07940, EC 2.3.1.5). Catalysed by arylamine N-acetyltransferase: NAT1 (100397995).
* 1,7-Dimethylxanthine <=> 1-Methylxanthine (R07943, EC 1.14.14.1). Catalysed by cytochrome P450 family 1 subfamily A2: CYP1A2.
* 1,7-Dimethylxanthine <=> 1,7-Dimethyluric acid (R07945, EC 1.14.14.1). Catalysed by cytochrome P450 family 1 subfamily A2: CYP1A2.
* 1,7-Dimethylxanthine => 1,7-Dimethyluric acid. 1,7-Dimethylxanthine + Oxygen + H2O <=> 1,7-Dimethyluric acid + Hydrogen peroxide (R07977, EC 1.17.3.2). Catalysed by xanthine dehydrogenase/oxidase: XDH.
* Theobromine => 3,7-Dimethyluric acid. Theobromine + H2O + Oxygen <=> 3,7-Dimethyluric acid + Hydrogen peroxide (R07978, EC 1.17.3.2). Catalysed by xanthine dehydrogenase/oxidase: XDH.
* 7-Methylxanthine => 7-Methyluric acid. 7-Methylxanthine + Oxygen + H2O <=> 7-Methyluric acid + Hydrogen peroxide (R07979, EC 1.17.3.2). Catalysed by xanthine dehydrogenase/oxidase: XDH.

The pathway described above: Caffeine metabolism - Callithrix jacchus (white-tufted-ear marmoset)
KEGG pathway cjc00232
Class: Metabolism > Biosynthesis of other secondary metabolites
